A KEGG organism pathway
Organism: Pigmentibacter sp. JX0631 (Prokaryotes > Bacteria > Bdellovibrionota > Pigmentibacter)
The steps and any description are KEGG's general ones. This genome's genes are matched to them by orthology.

Reactions
* L-Glutamate <=> Ammonia + 2-Oxoglutarate. L-Glutamate + NAD+ + H2O <=> 2-Oxoglutarate + Ammonia + NADH + H+ (R00243, EC 1.4.1.2). Catalysed by glutamate dehydrogenase: QEJ31_10185.
* L-Glutamate => L-Glutamine. ATP + L-Glutamate + Ammonia <=> ADP + Orthophosphate + L-Glutamine (R00253, EC 6.3.1.2). Catalysed by glutamine synthetase: QEJ31_01155.
* L-Glutamine => Ammonia + L-Glutamate. L-Glutamine + H2O <=> L-Glutamate + Ammonia (R00256, EC 3.5.1.2, 6.3.5.5). Catalysed by carbamoyl-phosphate synthase large subunit: carB (QEJ31_04575); carbamoyl-phosphate synthase small subunit: carA (QEJ31_04570); phosphoribosylformylglycinamidine synthase subunit PurQ / glutaminase: QEJ31_12850.
* L-Glutamine => Carbamoyl phosphate. 2 ATP + L-Glutamine + HCO3- + H2O <=> 2 ADP + Orthophosphate + L-Glutamate + Carbamoyl phosphate (R00575, EC 6.3.5.5). Catalysed by carbamoyl-phosphate synthase large subunit: carB; carbamoyl-phosphate synthase small subunit: carA.
* L-Glutamine => D-Glucosamine 6-phosphate. L-Glutamine + D-Fructose 6-phosphate <=> L-Glutamate + D-Glucosamine 6-phosphate (R00768, EC 2.6.1.16). Catalysed by glutamine---fructose-6-phosphate transaminase (isomerizing): glmS (QEJ31_07445), QEJ31_11880.
* L-Glutamine => 5-Phosphoribosylamine. 5-Phosphoribosylamine + Diphosphate + L-Glutamate <=> L-Glutamine + 5-Phospho-alpha-D-ribose 1-diphosphate + H2O (R01072, EC 2.4.2.14). Catalysed by amidophosphoribosyltransferase: purF (QEJ31_12840).
* (S)-1-Pyrroline-5-carboxylate <=> L-Glutamate. (S)-1-Pyrroline-5-carboxylate + NAD+ + 2 H2O <=> L-Glutamate + NADH + H+ (R00707, EC 1.2.1.88). Catalysed by 1-pyrroline-5-carboxylate dehydrogenase: QEJ31_06035.
* (S)-1-Pyrroline-5-carboxylate <=> L-Glutamate. (S)-1-Pyrroline-5-carboxylate + NADP+ + 2 H2O <=> L-Glutamate + NADPH + H+ (R00708, EC 1.2.1.88). Catalysed by 1-pyrroline-5-carboxylate dehydrogenase: QEJ31_06035.
* L-Aspartate <=> Oxaloacetate. L-Aspartate + 2-Oxoglutarate <=> Oxaloacetate + L-Glutamate (R00355, EC 2.6.1.1). Catalysed by aspartate aminotransferase: QEJ31_03315; aspartate aminotransferase: QEJ31_01555.
* L-Aspartate => Oxaloacetate. L-Aspartate + H2O + Oxygen <=> Oxaloacetate + Ammonia + Hydrogen peroxide (R00357, EC 1.4.3.16). Catalysed by L-aspartate oxidase: nadB (QEJ31_12160).
* L-Aspartate => L-Asparagine. ATP + L-Aspartate + Ammonia <=> AMP + Diphosphate + L-Asparagine (R00483, EC 6.3.1.1). Catalysed by aspartate--ammonia ligase: asnA (QEJ31_09825).
* L-Asparagine => L-Aspartate. L-Asparagine + H2O <=> L-Aspartate + Ammonia (R00485, EC 3.5.1.1). Catalysed by L-asparaginase: QEJ31_00985.
* L-Aspartate => Fumarate. L-Aspartate <=> Fumarate + Ammonia (R00490, EC 4.3.1.1). Catalysed by aspartate ammonia-lyase: aspA (QEJ31_00495).
* L-Aspartate <=> L-Asparagine. ATP + L-Aspartate + L-Glutamine + H2O <=> AMP + Diphosphate + L-Asparagine + L-Glutamate (R00578, EC 6.3.5.4). Catalysed by asparagine synthase (glutamine-hydrolysing): asnB (QEJ31_00185), asnB (QEJ31_04320).
* L-Aspartate => N6-(1,2-Dicarboxyethyl)-AMP. GTP + IMP + L-Aspartate <=> GDP + Orthophosphate + N6-(1,2-Dicarboxyethyl)-AMP (R01135, EC 6.3.4.4). Catalysed by adenylosuccinate synthase: QEJ31_01220.
* N6-(1,2-Dicarboxyethyl)-AMP => Fumarate. N6-(1,2-Dicarboxyethyl)-AMP <=> Fumarate + AMP (R01083, EC 4.3.2.2). Catalysed by adenylosuccinate lyase: purB (QEJ31_12855).
* L-Aspartate => N-(L-Arginino)succinate. ATP + L-Citrulline + L-Aspartate <=> AMP + Diphosphate + N-(L-Arginino)succinate (R01954, EC 6.3.4.5). Catalysed by argininosuccinate synthase: QEJ31_01140, QEJ31_14250.
* N-(L-Arginino)succinate => Fumarate. N-(L-Arginino)succinate <=> Fumarate + L-Arginine (R01086, EC 4.3.2.1). Catalysed by argininosuccinate lyase: argH (QEJ31_11940).

Name of this pathway: Alanine, aspartate and glutamate metabolism - Pigmentibacter sp. JX0631
KEGG pathway pij00250
Class: Metabolism > Amino acid metabolism
